AGORA2 Prevotella buccae D17: Folate metabolism
Organism: Prevotella buccae D17
30 reactions and 32 genes.
Reactions are grouped by the subsystem they have in other AGORA2 strains.

1. 4-amino-4-deoxychorismate synthase (ADCS), EC 2.6.1.85
   chorismate + L-glutamine => 4-amino-4-deoxychorismate + L-glutamate  (cytoplasm)
   Genes: 575611.3.1711_22.peg or 575611.3.1974_21.peg

2. 4-aminobenzoate synthase (ADCL), EC 4.1.3.38
   4-amino-4-deoxychorismate => 4-Aminobenzoate + proton + Pyruvate  (cytoplasm)
   Genes: 575611.3.1712.peg

3. dihydropteroate synthase (DHPS), EC 2.5.1.15
   2-Amino-4-hydroxy-6-hydroxymethyl-7,8-dihydropteridine + 4-Aminobenzoate => Dihydropteroate + Water  (cytoplasm)
   Genes: WP_004342944.1 or HMPREF0649_RS10580 or WP_004342200.1

4. dihydrofolate synthase (DHFS), EC 6.3.2.12
   ATP + Dihydropteroate + L-glutamate => ADP + 7,8-Dihydrofolate + proton + hydrogenphosphate  (cytoplasm)
   Genes: 575611.3.2213_11_19.peg

5. dihydrofolate reductase (DHFOR2), EC 1.5.1.3
   7,8-Dihydrofolate + Nicotinamide adenine dinucleotide phosphate <=> Folate + Nicotinamide adenine dinucleotide phosphate - reduced  (cytoplasm)
   Genes: WP_004342204.1 or HMPREF0649_RS12120

6. Dihydrofolate Reductase (DHFR), EC 1.5.1.3
   7,8-Dihydrofolate + proton + Nicotinamide adenine dinucleotide phosphate - reduced <=> Nicotinamide adenine dinucleotide phosphate + 5,6,7,8-Tetrahydrofolate  (cytoplasm)
   Genes: 575611.3.2415_12.peg

7. 5-Formyltetrahydrofolate:L-glutamate N-formiminotransferase (5MTHFGLUNFT)
   5-formyltetrahydrofolate(2-) + L-glutamate <=> proton + N-Formyl-L-glutamate + 5,6,7,8-Tetrahydrofolate  (cytoplasm)
   Genes: HMPREF0649_RS01345 or WP_004340352.1

8. TetrahydrofolateL-glutamate gamma-ligase (ADP-forming) (FPGS_tm), EC 6.3.2.17
   ATP + L-glutamate + 5,6,7,8-Tetrahydrofolate => ADP + proton + hydrogenphosphate + Tetrahydrofolyl-[Glu](2)  (cytoplasm)
   Genes: 575611.3.2213_11_19.peg

9. Glutamate formiminotransferase (EC 2.1.2.5) @ Glutamate formyltransferase (GLUFORT)
   5-Formiminotetrahydrofolate + L-glutamate <=> N-Formimidoyl-L-glutamate + proton + 5,6,7,8-Tetrahydrofolate  (cytoplasm)
   Genes: HMPREF0649_RS01345 or WP_004340352.1

10. Glycine Cleavage System (GLYCL), EC 2.1.2.10
   Glycine + Nicotinamide adenine dinucleotide + 5,6,7,8-Tetrahydrofolate => Carbon dioxide + 5,10-Methylenetetrahydrofolate + Nicotinamide adenine dinucleotide - reduced + Ammonium  (cytoplasm)
   Genes: WP_004343197.1 or HMPREF0649_RS11525

11. methylenetetrahydrofolate reductase NADPH2 (METFR), EC 1.5.1.20
   5-Methyltetrahydrofolate + Nicotinamide adenine dinucleotide phosphate <=> 2 proton + 5,10-Methylenetetrahydrofolate + Nicotinamide adenine dinucleotide phosphate - reduced  (cytoplasm)
   Genes: HMPREF0649_RS05550 or WP_004341688.1

12. Methylenetetrahydrofolate Dehydrogenase (NADP) (MTHFD), EC 1.5.1.5
   5,10-Methylenetetrahydrofolate + Nicotinamide adenine dinucleotide phosphate <=> 5,10-Methenyltetrahydrofolate + Nicotinamide adenine dinucleotide phosphate - reduced  (cytoplasm)
   Genes: HMPREF0649_RS01985 and HMPREF0649_RS01985

13. aminomethyltransferase (FOMETR)
   5-formyltetrahydrofolate(2-) + proton <=> Water + 5,10-Methenyltetrahydrofolate  (cytoplasm)
   Genes: HMPREF0649_RS11525 or WP_004343197.1

14. Methenyltetrahydrofolate Cyclohydrolase (MTHFC), EC 3.5.4.9
   Water + 5,10-Methenyltetrahydrofolate <=> 10-Formyltetrahydrofolate + proton  (cytoplasm)
   Genes: HMPREF0649_RS01985 and HMPREF0649_RS01985

15. Folylpolyglutamate Synthetase (10Fthf) (FPGS7), EC 6.3.2.17
   10-Formyltetrahydrofolate + ATP + 4 L-glutamate => 10-formyltetrahydrofolate-[Glu](5) + ADP + 3 Water + proton + hydrogenphosphate  (cytoplasm)
   Genes: (HMPREF0649_RS11090 or WP_004343099.1) and HMPREF0649_RS11090

16. formyltetrahydrofolate deformylase (FTHFD), EC 3.5.1.10
   10-Formyltetrahydrofolate + Water => Formate + proton + 5,6,7,8-Tetrahydrofolate  (cytoplasm)
   Genes: HMPREF0649_RS08250 or WP_004342309.1

17. Formate:dihydrofolate ligase (ADP-forming) (FDHFL)
   ATP + 7,8-Dihydrofolate + Formate <=> 10-Formyldihydrofolate + ADP + hydrogenphosphate  (cytoplasm)
   Genes: WP_004340898.1

18. rxn03005 (THFHL)
   N2-Formyl-N1-(5-phospho-D-ribosyl)glycinamide + 2 proton + 5,6,7,8-Tetrahydrofolate <=> N1-(5-Phospho-D-ribosyl)glycinamide + Water + 5,10-Methenyltetrahydrofolate  (cytoplasm)
   Genes: HMPREF0649_RS11525 or WP_004343197.1

19. dihydropteroate synthase (FOLD3), EC 2.5.1.15
   2-Amino-4-hydroxy-6-hydroxymethyl-7,8-dihydropteridine diphosphate + 4-Aminobenzoate => Dihydropteroate + Diphosphate  (cytoplasm)
   Genes: 575611.3.2113.peg

20. alkaline phosphatase (Dihydroneopterin) (AKP1), EC 3.1.3.1
   7,8-dihydroneopterin 3-triphosphate(4-) + 3 Water => Dihydroneopterin + 2 proton + 3 hydrogenphosphate  (cytoplasm)
   Genes: HMPREF0649_RS02065 or WP_004340576.1

21. dihydroneopterin aldolase (DHNPA), EC 4.1.2.25
   Dihydroneopterin => 2-Amino-4-hydroxy-6-hydroxymethyl-7,8-dihydropteridine + glycolaldehyde  (cytoplasm)
   Genes: 575611.3.2061_7.peg

22. 2-amino-4-hydroxy-6-hydroxymethyldihydropteridine diphosphokinase (HPPK), EC 2.7.6.3
   2-Amino-4-hydroxy-6-hydroxymethyl-7,8-dihydropteridine + ATP => 2-Amino-4-hydroxy-6-hydroxymethyl-7,8-dihydropteridine diphosphate + AMP + proton  (cytoplasm)
   Genes: 575611.3.2079.peg

23. Meso-diaminopimelate D-dehydrogenase (DAPMDH), EC 1.4.1.16
   meso-2,6-Diaminoheptanedioate + Water + Nicotinamide adenine dinucleotide phosphate <=> proton + L-2-Amino-6-oxopimelate + Nicotinamide adenine dinucleotide phosphate - reduced + Ammonium  (cytoplasm)
   Genes: 575611.3.1654.peg

24. Dihydroneopterin triphosphate pyrophosphatase (DNTPPA), EC 3.6.1.-
   7,8-dihydroneopterin 3-triphosphate(4-) + Water => Dihydroneopterin monophosphate + proton + Diphosphate  (cytoplasm)

25. Dihydroneopterin monophosphate dephosphorylase (DNMPPA), EC 3.6.1.-
   Dihydroneopterin monophosphate + Water => Dihydroneopterin + hydrogenphosphate  (cytoplasm)

26. 5-Formethyltetrahydrofolate Cyclo-Ligase (FTHFCL), EC 6.3.3.2
   5-formyltetrahydrofolate(2-) + ATP => ADP + 5,10-Methenyltetrahydrofolate + hydrogenphosphate  (cytoplasm)
   Genes: WP_050764369.1 or HMPREF0649_RS01630 or WP_004340467.1

27. GTP 7, 8-8, 9-Dihydrolase (r0120), EC 3.5.4.16
   GTP + Water => Formamidopyrimidine nucleoside triphosphate  (cytoplasm)
   Genes: HMPREF0649_RS12660

28. Formamidopyrimidine Nucleoside Triphosphate 7, 8-8, 9-Dihydrolase (r0775), EC 3.5.4.16
   Formamidopyrimidine nucleoside triphosphate + Water => 2,5-Diaminopyrimidine nucleoside triphosphate + Formate + proton  (cytoplasm)
   Genes: HMPREF0649_RS12660

29. GTP 7, 8-8, 9-Dihydrolase (r0777), EC 3.5.4.16
   2,5-Diaminopyrimidine nucleoside triphosphate => 2,5-Diamino-6-(5-triphosphoryl-3,4-trihydroxy-2-oxopentyl)- amino-4-oxopyrimidine  (cytoplasm)
   Genes: HMPREF0649_RS12660

30. 2-Amino-4-Hydroxy-6- (Erythro-1, 2, 3-Trihydroxypropyl) Dihydropteridine Triphosphate 7, 8-8, 9-Dihydrolase (r0708), EC 3.5.4.16
   7,8-dihydroneopterin 3-triphosphate(4-) + Water => 2,5-Diamino-6-(5-triphosphoryl-3,4-trihydroxy-2-oxopentyl)- amino-4-oxopyrimidine  (cytoplasm)
   Genes: HMPREF0649_RS12660

Genes: HMPREF0649_RS01345, WP_004340352.1, 575611.3.1712.peg, 575611.3.1711_22.peg, 575611.3.1974_21.peg, HMPREF0649_RS02065, WP_004340576.1, 575611.3.1654.peg, WP_004342204.1, HMPREF0649_RS12120, 575611.3.2415_12.peg, 575611.3.2213_11_19.peg, 575611.3.2061_7.peg, WP_004342944.1, HMPREF0649_RS10580, WP_004342200.1, WP_004340898.1, 575611.3.2113.peg, HMPREF0649_RS11525, WP_004343197.1, HMPREF0649_RS11090, WP_004343099.1, WP_050764369.1, HMPREF0649_RS01630, WP_004340467.1, HMPREF0649_RS08250, WP_004342309.1, 575611.3.2079.peg, HMPREF0649_RS05550, WP_004341688.1, HMPREF0649_RS01985, HMPREF0649_RS12660